One subsystem of EMBL GEMs Vibrio mexicanus CAIM 1540, a genome-scale metabolic model of Vibrio mexicanus CAIM 1540: 23 reactions and 19 genes.
The model file names no subsystems; reactions are grouped by the subsystem or pathway that their identifiers have in BiGG, VMH, KEGG or MetaCyc, so a group may be only a fragment of its pathway.

1. Aminoimidazole riboside kinase
   ATP + Aminoimidazole-riboside -> ADP + 5-amino-1-(5-phospho-D-ribosyl)imidazole + H+  (cytosol)

2. Aspartate carbamoyltransferase, EC 2.1.3.2
   L-Aspartate + Carbamoyl phosphate -> N-Carbamoyl-L-aspartate + H+ + Phosphate  (cytosol)
   Genes: WP_047046347.1 or (WP_047046347.1 and WP_047046350.1)

3. Dihydroorotase, EC 3.5.2.3
   (S)-Dihydroorotate + H2O <-> N-Carbamoyl-L-aspartate + H+  (cytosol)
   Genes: WP_047043846.1

4. Dihydoorotic acid dehydrogenase (quinone8)
   (S)-Dihydroorotate + Ubiquinone-8 -> Orotate + Ubiquinol-8  (cytosol)
   Genes: WP_047047981.1

5. Orotate phosphoribosyltransferase, EC 2.4.2.10
   Orotidine 5'-phosphate + Diphosphate <-> Orotate + 5-Phospho-alpha-D-ribose 1-diphosphate  (cytosol)
   Genes: WP_047049061.1

6. Glutamine phosphoribosyldiphosphate amidotransferase, EC 2.4.2.14
   L-Glutamine + H2O + 5-Phospho-alpha-D-ribose 1-diphosphate -> L-Glutamate + Diphosphate + 5-Phospho-beta-D-ribosylamine  (cytosol)

7. Phosphoribosylglycinamide synthase, EC 6.3.4.13
   ATP + Glycine + 5-Phospho-beta-D-ribosylamine <-> ADP + N1-(5-Phospho-D-ribosyl)glycinamide + H+ + Phosphate  (cytosol)

8. Phosphoribosylglycinamide formyltransferase, EC 2.1.2.2
   10-Formyltetrahydrofolate + N1-(5-Phospho-D-ribosyl)glycinamide <-> N2-Formyl-N1-(5-phospho-D-ribosyl)glycinamide + H+ + 5,6,7,8-Tetrahydrofolate  (cytosol)
   Genes: WP_047049672.1

9. Phosphoribosylformylglycinamidine synthase, EC 6.3.5.3
   ATP + N2-Formyl-N1-(5-phospho-D-ribosyl)glycinamide + L-Glutamine + H2O -> ADP + 2-(Formamido)-N1-(5-phospho-D-ribosyl)acetamidine + L-Glutamate + H+ + Phosphate  (cytosol)
   Genes: WP_047049822.1

10. Phosphoribosylaminoimidazole synthase, EC 6.3.3.1
   ATP + 2-(Formamido)-N1-(5-phospho-D-ribosyl)acetamidine -> ADP + 5-amino-1-(5-phospho-D-ribosyl)imidazole + 2 H+ + Phosphate  (cytosol)
   Genes: WP_047049703.1

11. Phosphoribosylaminoimidazolecarboxamide formyltransferase, EC 2.1.2.3
   10-Formyltetrahydrofolate + 5-Amino-1-(5-Phospho-D-ribosyl)imidazole-4-carboxamide <-> 5-Formamido-1-(5-phospho-D-ribosyl)imidazole-4-carboxamide + 5,6,7,8-Tetrahydrofolate  (cytosol)
   Genes: WP_047044805.1

12. IMP cyclohydrolase, EC 3.5.4.10
   H2O + IMP <-> 5-Formamido-1-(5-phospho-D-ribosyl)imidazole-4-carboxamide  (cytosol)
   Genes: WP_047044805.1

13. GAR transformylase-T, EC 2.1.2.-
   ATP + Formate + N1-(5-Phospho-D-ribosyl)glycinamide -> ADP + N2-Formyl-N1-(5-phospho-D-ribosyl)glycinamide + H+ + Phosphate  (cytosol)
   Genes: WP_047042598.1

14. Dihydroorotic acid (menaquinone-8)
   (S)-Dihydroorotate + Menaquinone 8 -> Menaquinol 8 + Orotate  (cytosol)
   Genes: WP_047047981.1

15. Dihydoorotic acid dehydrogenase  irreversible, EC 1.3.99.11
   (S)-Dihydroorotate + O2 -> Hydrogen peroxide + Orotate  (cytosol)
   Genes: WP_047049538.1

16. Orotidine-5'-phosphate decarboxylase, EC 4.1.1.23
   H+ + Orotidine 5'-phosphate -> CO2 + UMP  (cytosol)
   Genes: WP_047043780.1

17. Phosphoribosylaminoimidazolesuccinocarboxamide synthase, EC 6.3.2.6
   5-amino-1-(5-phospho-D-ribosyl)imidazole-4-carboxylate + L-Aspartate + ATP -> (S)-2-[5-Amino-1-(5-phospho-D-ribosyl)imidazole-4-carboxamido]succinate + ADP + H+ + Phosphate  (cytosol)
   Genes: WP_047042563.1 or WP_047043985.1

18. Adenylosuccinate lyase, EC 4.3.2.2
   (S)-2-[5-Amino-1-(5-phospho-D-ribosyl)imidazole-4-carboxamido]succinate <-> 5-Amino-1-(5-Phospho-D-ribosyl)imidazole-4-carboxamide + Fumarate  (cytosol)
   Genes: WP_047043465.1

19. Adenylsuccinate lyase, EC 4.3.2.2
   N6-(1,2-Dicarboxyethyl)-AMP <-> AMP + Fumarate  (cytosol)
   Genes: WP_047043465.1

20. Adenylosuccinate synthase, EC 6.3.4.4
   L-Aspartate + GTP + IMP -> N6-(1,2-Dicarboxyethyl)-AMP + GDP + 2 H+ + Phosphate  (cytosol)

21. GMP reductase, EC 1.7.1.7
   GMP + 2 H+ + Nicotinamide adenine dinucleotide phosphate - reduced -> IMP + Nicotinamide adenine dinucleotide phosphate + Ammonium  (cytosol)
   Genes: WP_047042299.1

22. IMP dehydrogenase, EC 1.1.1.205
   H2O + IMP + Nicotinamide adenine dinucleotide -> H+ + Nicotinamide adenine dinucleotide - reduced + Xanthosine 5'-phosphate  (cytosol)
   Genes: WP_047045148.1 or WP_047048693.1

23. GMP synthase, EC 6.3.5.2
   ATP + L-Glutamine + H2O + Xanthosine 5'-phosphate -> AMP + L-Glutamate + GMP + 2 H+ + Diphosphate  (cytosol)
   Genes: WP_047048696.1

Subsystem: Purine and Pyrimidine Biosynthesis